D-alanine biosynthesis in Microbacterium ginsengisoli

Class: Amino-acid biosynthesis. Proteins placed by automatic annotation (unreviewed entries).

Sub-pathway: D-alanine from L-alanine
Step 1 of 1: alanine racemase (EC 5.1.1.1). Genes: alr_1 (RR49_00620, A0A0F0LWM8)
  L-alanine = D-alanine [RHEA:20249]
